GMP biosynthesis via salvage pathway in Pediococcus pentosaceus ATCC 25745

Class: Purine metabolism. Proteins placed by automatic annotation (unreviewed entries).

Sub-pathway: GMP from guanine
Step 1 of 1: hypoxanthine phosphoribosyltransferase (EC 2.4.2.8). Genes: PEPE_1546 (Q03E05)
  IMP + diphosphate = hypoxanthine + 5-phospho-alpha-D-ribose 1-diphosphate [RHEA:17973]
  GMP + diphosphate = guanine + 5-phospho-alpha-D-ribose 1-diphosphate [RHEA:25424]
